Organism: Mucor circinelloides 1006PhL. Proteins placed by automatic annotation (unreviewed entries).

Member: UDP-N-acetylglucosamine--dolichyl-phosphate N-acetylglucosaminephosphotransferase (EC 2.7.8.15). Genes: HMPREF1544_08134 (S2J9G5)
  a di-trans,poly-cis-dolichyl phosphate + UDP-N-acetyl-alpha-D-glucosamine = an N-acetyl-alpha-D-glucosaminyl-diphospho-di-trans,poly-cis-dolichol + UMP [RHEA:13289]
Member: dolichyldiphosphatase (EC 3.6.1.43). Genes: HMPREF1544_08837 (S2JX59)
  a di-trans,poly-cis-dolichyl diphosphate + H2O = a di-trans,poly-cis-dolichyl phosphate + phosphate + H(+) [RHEA:14385]
Member: dolichyl-phosphate-mannose--protein mannosyltransferase (EC 2.4.1.109). Genes: HMPREF1544_08003 (S2J9X0), HMPREF1544_11707 (S2JGA2), HMPREF1544_01702 (S2JM46), HMPREF1544_00076 (S2JX21), HMPREF1544_07098 (S2K1R3), HMPREF1544_01474 (S2KH66)
  a di-trans,poly-cis-dolichyl beta-D-mannosyl phosphate + L-seryl-[protein] = 3-O-(alpha-D-mannosyl)-L-seryl-[protein] + a di-trans,poly-cis-dolichyl phosphate + H(+) [RHEA:17377]
  a di-trans,poly-cis-dolichyl beta-D-mannosyl phosphate + L-threonyl-[protein] = 3-O-(alpha-D-mannosyl)-L-threonyl-[protein] + a di-trans,poly-cis-dolichyl phosphate + H(+) [RHEA:53396]
Member: dolichyl-phosphate beta-D-mannosyltransferase (EC 2.4.1.83). Genes: HMPREF1544_10510 (S2JJS4)
  a di-trans,poly-cis-dolichyl phosphate + GDP-alpha-D-mannose = a di-trans,poly-cis-dolichyl beta-D-mannosyl phosphate + GDP [RHEA:21184]
Member: dolichyl-diphosphooligosaccharide--protein glycotransferase (EC 2.4.99.18). Genes: HMPREF1544_07465 (S2JH61)
  a di-trans,poly-cis-dolichyl diphosphooligosaccharide + L-asparaginyl-[protein] = N(4)-(oligosaccharide-(1->4)-N-acetyl-beta-D-glucosaminyl-(1->4)-N-acetyl-beta-D-glucosaminyl)-L-asparaginyl-[protein] + a di-trans,poly-cis-dolichyl diphosphate + H(+) [RHEA:22980]
Member: GDP-Man:Man2GlcNAc2-PP-dolichol alpha-1,6-mannosyltransferase (EC 2.4.1.257); GDP-Man:Man1GlcNAc2-PP-dolichol alpha-1,3-mannosyltransferase (EC 2.4.1.132). Genes: HMPREF1544_07408 (S2J6Q8)
  an alpha-D-Man-(1->3)-beta-D-Man-(1->4)-beta-D-GlcNAc-(1->4)-alpha-D-GlcNAc-diphospho-di-trans,poly-cis-dolichol + GDP-alpha-D-mannose = an alpha-D-Man-(1->3)-[alpha-D-Man-(1->6)]-beta-D-Man-(1->4)-beta-D-GlcNAc-(1->4)-alpha-D-GlcNAc-diphospho-di-trans,poly-cis-dolichol + GDP + H(+) [RHEA:29519]
  a beta-D-Man-(1->4)-beta-D-GlcNAc-(1->4)-alpha-D-GlcNAc-diphospho-di-trans,poly-cis-dolichol + GDP-alpha-D-mannose = an alpha-D-Man-(1->3)-beta-D-Man-(1->4)-beta-D-GlcNAc-(1->4)-alpha-D-GlcNAc-diphospho-di-trans,poly-cis-dolichol + GDP + H(+) [RHEA:29515]
Member: GDP-Man:Man3GlcNAc2-PP-dolichol alpha-1,2-mannosyltransferase (EC 2.4.1.131). Genes: HMPREF1544_08724 (S2JPF3)
  an alpha-D-Man-(1->3)-[alpha-D-Man-(1->6)]-beta-D-Man-(1->4)-beta-D-GlcNAc-(1->4)-alpha-D-GlcNAc-diphospho-di-trans,poly-cis-dolichol + 2 GDP-alpha-D-mannose = an alpha-D-Man-(1->2)-alpha-D-Man-(1->2)-alpha-D-Man-(1->3)-[alpha-D-Man-(1->6)]-beta-D-Man-(1->4)-beta-D-GlcNAc-(1->4)-alpha-D-GlcNAc-diphospho-di-trans,poly-cis-dolichol + 2 GDP + 2 H(+) [RHEA:29523]
Member: dolichyl-P-Man:Man5GlcNAc2-PP-dolichol alpha-1,3-mannosyltransferase (EC 2.4.1.258). Genes: HMPREF1544_10938 (S2JIL9)
  an alpha-D-Man-(1->2)-alpha-D-Man-(1->2)-alpha-D-Man-(1->3)-[alpha-D-Man-(1->6)]-beta-D-Man-(1->4)-beta-D-GlcNAc-(1->4)-alpha-D-GlcNAc-diphospho-di-trans,poly-cis-dolichol + a di-trans,poly-cis-dolichyl beta-D-mannosyl phosphate = an alpha-D-Man-(1->2)-alpha-D-Man-(1->2)-alpha-D-Man-(1->3)-[alpha-D-Man-(1->3)-alpha-D-Man-(1->6)]-beta-D-Man-(1->4)-beta-D-GlcNAc-(1->4)-alpha-D-GlcNAc-diphospho-di-trans,poly-cis-dolichol + a di-trans,poly-cis-dolichyl phosphate + H(+) [RHEA:29527]
Member: dolichyl-P-Man:Man7GlcNAc2-PP-dolichol alpha-1,6-mannosyltransferase (EC 2.4.1.260). Genes: HMPREF1544_02334 (S2JK82)
  an alpha-D-Man-(1->2)-alpha-D-Man-(1->2)-alpha-D-Man-(1->3)-[alpha-D-Man-(1->2)-alpha-D-Man-(1->3)-alpha-D-Man-(1->6)]-beta-D-Man-(1->4)-beta-D-GlcNAc-(1->4)-alpha-D-GlcNAc-diphospho-di-trans,poly-cis-dolichol + a di-trans,poly-cis-dolichyl beta-D-mannosyl phosphate = an alpha-D-Man-(1->2)-alpha-D-Man-(1->2)-alpha-D-Man-(1->3)-[alpha-D-Man-(1->2)-alpha-D-Man-(1->3)-[alpha-D-Man-(1->6)]-alpha-D-Man-(1->6)]-beta-D-Man-(1->4)-beta-D-GlcNAc-(1->4)-alpha-D-GlcNAc-diphospho-di-trans,poly-cis-dolichol + a di-trans,poly-cis-dolichyl phosphate + H(+) [RHEA:29535]
Member: dolichyl-P-Glc:Glc1Man9GlcNAc2-PP-dolichol alpha-1,3-glucosyltransferase (EC 2.4.1.265). Genes: HMPREF1544_04697 (S2JIZ0)
  an alpha-D-Glc-(1->3)-alpha-D-Man-(1->2)-alpha-D-Man-(1->2)-alpha-D-Man-(1->3)-[alpha-D-Man-(1->2)-alpha-D-Man-(1->3)-[alpha-D-Man-(1->2)-alpha-D-Man-(1->6)]-alpha-D-Man-(1->6)]-beta-D-Man-(1->4)-beta-D-GlcNAc-(1->4)-alpha-D-GlcNAc-diphospho-di-trans,poly-cis-dolichol + a di-trans,poly-cis-dolichyl beta-D-glucosyl phosphate = an alpha-D-Glc-(1->3)-alpha-D-Glc-(1->3)-alpha-D-Man-(1->2)-alpha-D-Man-(1->2)-alpha-D-Man-(1->3)-[alpha-D-Man-(1->2)-alpha-D-Man-(1->3)-[alpha-D-Man-(1->2)-alpha-D-Man-(1->6)]-alpha-D-Man-(1->6)]-beta-D-Man-(1->4)-beta-D-GlcNAc-(1->4)-alpha-D-GlcNAc-diphospho-di-trans,poly-cis-dolichol + a di-trans,poly-cis-dolichyl phosphate + H(+) [RHEA:31307]
Member: ditrans,polycis-polyprenyl diphosphate synthase [(2E,6E)-farnesyl diphosphate specific] (EC 2.5.1.87). Genes: HMPREF1544_03583 (S2JH49)
  n isopentenyl diphosphate + (2E,6E)-farnesyl diphosphate = a di-trans,poly-cis-polyprenyl diphosphate + n diphosphate [RHEA:53008]
Member: dolichyl-phosphate-mannose--protein mannosyltransferase (EC 2.4.1.109). Genes: HMPREF1544_10462 (S2JJW7), HMPREF1544_04151 (S2K1I5)
  a di-trans,poly-cis-dolichyl beta-D-mannosyl phosphate + L-threonyl-[protein] = 3-O-(alpha-D-mannosyl)-L-threonyl-[protein] + a di-trans,poly-cis-dolichyl phosphate + H(+) [RHEA:53396]
  a di-trans,poly-cis-dolichyl beta-D-mannosyl phosphate + L-seryl-[protein] = 3-O-(alpha-D-mannosyl)-L-seryl-[protein] + a di-trans,poly-cis-dolichyl phosphate + H(+) [RHEA:17377]
Other members. Genes: HMPREF1544_11580 (S2IWM2), HMPREF1544_11867 (S2IZX3), HMPREF1544_05345 (S2JC29), HMPREF1544_07100 (S2JCE9), HMPREF1544_10641 (S2JJ95), HMPREF1544_03060 (S2JJH6), HMPREF1544_02672 (S2JKK1), HMPREF1544_02569 (S2JL27), HMPREF1544_01768 (S2JM95), HMPREF1544_07257 (S2K1A7), HMPREF1544_05476 (S2K650), HMPREF1544_03532 (S2KBC0), HMPREF1544_03056 (S2KCP9)

Pathway: protein glycosylation (protein modification) in Mucor circinelloides 1006PhL.
